MapMan bin: Nutrient uptake > metal homeostasis > iron > regulation > IRT1-ubiquitin ligase (IDF1)
Species: Zoysia japonica ssp. nagirizaki
Database: MapMan bin assignment (PLAZA 5.0)
Identifier: 25.4.2.1.3
Parent bin: Nutrient uptake > metal homeostasis > iron > regulation

Genes assigned to this bin (1):
- Zjn_sc00007.1.g05970.1.am.mk
